Regulon: OPUNC03G36030 targets
Species: Oryza punctata
Database: PlantRegMap
Method: promoter scan with the factor's binding motif, no further support

Genes with the motif in their promoter (255):
EPlOPUG00000000100, EPlOPUG00000000265, EPlOPUG00000000463, EPlOPUG00000000503, EPlOPUG00000000880, EPlOPUG00000001095, EPlOPUG00000001279, EPlOPUG00000001331, EPlOPUG00000001450, EPlOPUG00000001451, EPlOPUG00000001516, EPlOPUG00000001521, EPlOPUG00000001522, EPlOPUG00000001645, EPlOPUG00000001670, EPlOPUG00000001843, EPlOPUG00000001889, EPlOPUG00000002000, EPlOPUG00000002065, EPlOPUG00000002085, EPlOPUG00000002453, EPlOPUG00000002493, EPlOPUG00000002590, EPlOPUG00000002595, EPlOPUG00000002778,
EPlOPUG00000002783, EPlOPUG00000002784, EPlOPUG00000003417, EPlOPUG00000003419, EPlOPUG00000003421, EPlOPUG00000003660, EPlOPUG00000003868, EPlOPUG00000003869, EPlOPUG00000004015, EPlOPUG00000004020, EPlOPUG00000004072, EPlOPUG00000004478, OPUNC01G02120, OPUNC01G06270, OPUNC01G07200, OPUNC01G07220, OPUNC01G08790, OPUNC01G10730, OPUNC01G11070, OPUNC01G14000, OPUNC01G14470, OPUNC01G15570, OPUNC01G15700, OPUNC01G16070, OPUNC01G16310,
OPUNC01G16470, OPUNC01G16550, OPUNC01G16560, OPUNC01G16660, OPUNC01G16980, OPUNC01G19080, OPUNC01G19750, OPUNC01G23740, OPUNC01G24150, OPUNC01G24970, OPUNC01G25220, OPUNC01G27160, OPUNC01G29190, OPUNC01G30440, OPUNC01G32150, OPUNC01G33660, OPUNC01G34430, OPUNC01G34490, OPUNC01G36810, OPUNC01G37100, OPUNC01G41480, OPUNC01G43610, OPUNC01G43620, OPUNC01G44080, OPUNC02G00480,
OPUNC02G01230, OPUNC02G03450, OPUNC02G03520, OPUNC02G05690, OPUNC02G05890, OPUNC02G10820, OPUNC02G13030, OPUNC02G13970, OPUNC02G17230, OPUNC02G19260, OPUNC02G20270, OPUNC02G23550, OPUNC02G24770, OPUNC02G25150, OPUNC02G25930, OPUNC02G25940, OPUNC02G26020, OPUNC02G27400, OPUNC02G29270, OPUNC02G32250, OPUNC02G32780, OPUNC02G33100, OPUNC02G34330, OPUNC02G34340, OPUNC03G02910,
OPUNC03G03600, OPUNC03G07510, OPUNC03G08330, OPUNC03G11440, OPUNC03G12600, OPUNC03G14180, OPUNC03G15200, OPUNC03G18280, OPUNC03G18840, OPUNC03G22780, OPUNC03G24620, OPUNC03G25170, OPUNC03G27080, OPUNC03G27620, OPUNC03G28670, OPUNC03G29100, OPUNC03G31510, OPUNC03G32150, OPUNC03G35540, OPUNC03G35590, OPUNC03G36960, OPUNC03G38790, OPUNC04G00330, OPUNC04G00500, OPUNC04G01680,
OPUNC04G03950, OPUNC04G05760, OPUNC04G06500, OPUNC04G07230, OPUNC04G07620, OPUNC04G09190, OPUNC04G10240, OPUNC04G11490, OPUNC04G12400, OPUNC04G15160, OPUNC04G16080, OPUNC04G17890, OPUNC04G17990, OPUNC04G18290, OPUNC04G22630, OPUNC04G23560, OPUNC04G25110, OPUNC04G25550, OPUNC04G27590, OPUNC04G28090, OPUNC05G01310, OPUNC05G04360, OPUNC05G05420, OPUNC05G07100, OPUNC05G07860,
OPUNC05G08010, OPUNC05G11640, OPUNC05G12060, OPUNC05G13840, OPUNC05G13920, OPUNC05G15350, OPUNC05G17490, OPUNC05G17550, OPUNC05G17570, OPUNC05G17850, OPUNC05G17890, OPUNC05G18240, OPUNC05G18790, OPUNC05G19350, OPUNC05G19720, OPUNC05G20880, OPUNC05G22500, OPUNC05G24400, OPUNC05G25090, OPUNC06G00920, OPUNC06G02550, OPUNC06G07940, OPUNC06G09200, OPUNC06G09380, OPUNC06G12460,
OPUNC06G12630, OPUNC06G14280, OPUNC06G15600, OPUNC06G23870, OPUNC07G00470, OPUNC07G01700, OPUNC07G01730, OPUNC07G04460, OPUNC07G05340, OPUNC07G06010, OPUNC07G07770, OPUNC07G15530, OPUNC07G17250, OPUNC07G20690, OPUNC07G21490, OPUNC07G22140, OPUNC07G22470, OPUNC07G22480, OPUNC07G23360, OPUNC08G00180, OPUNC08G02460, OPUNC08G07350, OPUNC08G09300, OPUNC08G14410, OPUNC08G16380,
OPUNC08G16750, OPUNC08G17290, OPUNC08G18490, OPUNC08G21730, OPUNC09G00460, OPUNC09G00790, OPUNC09G01950, OPUNC09G03220, OPUNC09G06250, OPUNC09G10070, OPUNC09G13120, OPUNC09G14810, OPUNC09G17140, OPUNC09G18260, OPUNC09G18620, OPUNC10G05720, OPUNC10G06440, OPUNC10G08190, OPUNC10G09210, OPUNC10G09430, OPUNC10G09520, OPUNC10G09920, OPUNC10G14250, OPUNC10G14530, OPUNC10G18010,
OPUNC11G00700, OPUNC11G02370, OPUNC11G03250, OPUNC11G04440, OPUNC11G08770, OPUNC11G09040, OPUNC11G11790, OPUNC11G11860, OPUNC11G12160, OPUNC11G12180, OPUNC11G12500, OPUNC11G12890, OPUNC11G13550, OPUNC11G13850, OPUNC11G16530, OPUNC11G16750, OPUNC11G17010, OPUNC11G17220, OPUNC11G17230, OPUNC11G18100, OPUNC11G19710, OPUNC12G00520, OPUNC12G00530, OPUNC12G06220, OPUNC12G07300,
OPUNC12G13880, OPUNC12G15210, OPUNC12G15740, OPUNC12G17170, OPUNC12G17500
